# Pentose phosphate pathway - Candidatus Atelocyanobacterium thalassa
KEGG pathway cyu00030
Organism: Candidatus Atelocyanobacterium thalassa (Prokaryotes > Bacteria > Cyanobacteriota > Atelocyanobacterium)
The steps and any description are KEGG's general ones. This genome's genes are matched to them by orthology.
Class: Metabolism > Carbohydrate metabolism

Pentose phosphate pathway, non-oxidative phase, fructose-6P => ribose-5P (module M00007, complete in this genome):
1) D-Fructose 6-phosphate + D-Glyceraldehyde 3-phosphate <=> D-Erythrose 4-phosphate + D-Xylulose 5-phosphate (R01067, EC 2.2.1.1). Catalysed by transketolase: UCYN_07010.
2) D-Erythrose 4-phosphate + D-Fructose 6-phosphate <=> Sedoheptulose 7-phosphate + D-Glyceraldehyde 3-phosphate. Sedoheptulose 7-phosphate + D-Glyceraldehyde 3-phosphate <=> D-Erythrose 4-phosphate + D-Fructose 6-phosphate (R08575, EC 2.2.1.2). Catalysed by transaldolase: UCYN_02110.
3) Sedoheptulose 7-phosphate + D-Glyceraldehyde 3-phosphate <=> D-Ribose 5-phosphate + D-Xylulose 5-phosphate (R01641, EC 2.2.1.1). Catalysed by transketolase: UCYN_07010.
4) D-Xylulose 5-phosphate <=> D-Ribulose 5-phosphate. D-Ribulose 5-phosphate <=> D-Xylulose 5-phosphate (R01529, EC 5.1.3.1). Catalysed by ribulose-phosphate 3-epimerase: UCYN_01930.
5) D-Ribulose 5-phosphate <=> D-Ribose 5-phosphate. D-Ribose 5-phosphate <=> D-Ribulose 5-phosphate (R01056, EC 5.3.1.6). Catalysed by ribose 5-phosphate isomerase A: UCYN_09750.

Pentose phosphate pathway (Pentose phosphate cycle) (module M00004, partly present):
1) beta-D-Glucose 6-phosphate => D-Glucono-1,5-lactone 6-phosphate. beta-D-Glucose 6-phosphate + NADP+ <=> D-Glucono-1,5-lactone 6-phosphate + NADPH + H+ (R02736, EC 1.1.1.363, 1.1.1.49). Catalysed by glucose-6-phosphate 1-dehydrogenase: UCYN_11980. Alternatively: beta-D-Glucose 6-phosphate + NAD+ <=> D-Glucono-1,5-lactone 6-phosphate + NADH + H+ (R10907, EC 1.1.1.363). Catalysed by glucose-6-phosphate 1-dehydrogenase: UCYN_11980.
2) D-Glucono-1,5-lactone 6-phosphate => 6-Phospho-D-gluconate. Reaction R02035. No gene is listed for this step.
3) 6-Phospho-D-gluconate => D-Ribulose 5-phosphate. 6-Phospho-D-gluconate + NADP+ <=> D-Ribulose 5-phosphate + CO2 + NADPH + H+ (R01528, EC 1.1.1.44). Catalysed by 6-phosphogluconate dehydrogenase: UCYN_06970. Alternatively: 6-Phospho-D-gluconate + NAD+ <=> D-Ribulose 5-phosphate + CO2 + NADH + H+ (R10221, EC 1.1.1.343). Catalysed by 6-phosphogluconate dehydrogenase: UCYN_06970.
4) D-Ribulose 5-phosphate <=> D-Xylulose 5-phosphate. Reaction R01529 (UCYN_01930), as in step 4 of module M00007.
5) From the product of step 3: D-Ribulose 5-phosphate <=> D-Ribose 5-phosphate. Reaction R01056 (UCYN_09750), as in step 5 of module M00007.
6) D-Ribose 5-phosphate + D-Xylulose 5-phosphate <=> Sedoheptulose 7-phosphate + D-Glyceraldehyde 3-phosphate. Reaction R01641 (UCYN_07010), as in step 3 of module M00007.
7) Sedoheptulose 7-phosphate + D-Glyceraldehyde 3-phosphate <=> D-Erythrose 4-phosphate + D-Fructose 6-phosphate. Reaction R08575 (UCYN_02110), as in step 2 of module M00007.
8) D-Erythrose 4-phosphate + D-Xylulose 5-phosphate <=> D-Fructose 6-phosphate + D-Glyceraldehyde 3-phosphate. Reaction R01067 (UCYN_07010), as in step 1 of module M00007.
9) D-Fructose 6-phosphate <=> alpha-D-Glucose 6-phosphate. alpha-D-Glucose 6-phosphate <=> D-Fructose 6-phosphate (R13199, EC 5.3.1.9). Catalysed by glucose-6-phosphate isomerase: UCYN_03710.
10) alpha-D-Glucose 6-phosphate <=> beta-D-Glucose 6-phosphate (R02739, EC 5.3.1.9). Catalysed by glucose-6-phosphate isomerase: UCYN_03710.

Further reactions:
- D-Fructose 1,6-bisphosphate <=> D-Glyceraldehyde 3-phosphate. D-Fructose 1,6-bisphosphate <=> Glycerone phosphate + D-Glyceraldehyde 3-phosphate (R01068, EC 4.1.2.13). Catalysed by fructose-bisphosphate aldolase, class II: UCYN_03870.
- D-Ribose 5-phosphate <=> 5-Phospho-alpha-D-ribose 1-diphosphate. ATP + D-Ribose 5-phosphate <=> AMP + 5-Phospho-alpha-D-ribose 1-diphosphate (R01049, EC 2.7.6.1). Catalysed by ribose-phosphate pyrophosphokinase: UCYN_04270.
- alpha-D-Glucose 6-phosphate <=> beta-D-Fructose 6-phosphate (R02740, EC 5.3.1.9). Catalysed by glucose-6-phosphate isomerase: UCYN_03710.
- alpha-D-Ribose 1-phosphate <=> D-Ribose 5-phosphate (R01057, EC 5.4.2.2). Catalysed by phosphoglucomutase: UCYN_00830.
- 2-Deoxy-D-ribose 5-phosphate <=> D-Glyceraldehyde 3-phosphate. 2-Deoxy-D-ribose 5-phosphate <=> D-Glyceraldehyde 3-phosphate + Acetaldehyde (R01066, EC 4.1.2.4). Catalysed by deoxyribose-phosphate aldolase: UCYN_08630.

Modules complete in this genome:
- PRPP biosynthesis, ribose-5P => PRPP (M00005)
- Pentose phosphate pathway, non-oxidative phase, fructose-6P => ribose-5P (M00007)
